Gut microbiome atlas model msp_1996: Glycerophospholipid metabolism
Organism: unclassified Candidatus Gastranaerophilales (metagenomic species pangenome msp_1996)
11 reactions.
The model file names no subsystems; reactions are grouped by the subsystem or pathway that their identifiers have in BiGG, VMH, KEGG or MetaCyc, so a group may be only a fragment of its pathway.

1. sn-Glycero-3-phosphocholine glycerophosphohydrolase (rxn00758), EC 3.1.4.2, 3.1.4.46
   H2O + Glycerophosphocholine => Glycerol-3-phosphate + Choline  (cytosol)

2. sn-Glycerol-3-phosphate:(acceptor) 2-oxidoreductase (rxn00616), EC 1.1.99.5
   FAD + Glycerol-3-phosphate <=> Glycerone-phosphate + FADH2  (cytosol)

3. sn-Glycerol-3-phosphate:NAD+ 2-oxidoreductase (rxn00611), EC 1.1.1.8, 1.1.1.94, 1.1.1.261
   NADH + H+ + Glycerone-phosphate => NAD + Glycerol-3-phosphate  (cytosol)

4. CTP:sn-glycerol-3-phosphate cytidylyltransferase (rxn00621), EC 2.7.7.39
   CTP + Glycerol-3-phosphate <=> PPi + CDPglycerol  (cytosol)

5. CDPglycerol phosphoglycerohydrolase (rxn00620), EC 3.6.1.16
   H2O + CDPglycerol => CMP + Glycerol-3-phosphate  (cytosol)

6. CDPdiacylglycerol:sn-glycerol-3-phosphate 3-phosphatidyltransferase (rxn06045), EC 2.7.8.5
   Glycerol-3-phosphate + CDP-diacylglycerol => CMP + Phosphatidylglycerophosphate  (cytosol)

7. sn-Glycero-3-phosphoethanolamine glycerophosphohydrolase (rxn01073), EC 3.1.4.2, 3.1.4.46
   H2O + Glycerophosphoethanolamine => Glycerol-3-phosphate + Aminoethanol  (cytosol)

8. Phosphatidylcholine phosphatidohydrolase (rxn05963), EC 3.1.4.4
   H2O + Lecithin => Choline + 1,2-diacyl-sn-glycerol 3-phosphate  (cytosol)

9. CTP:phosphatidate cytidyltransferase (rxn06043), EC 2.7.7.41
   CTP + 1,2-diacyl-sn-glycerol 3-phosphate <=> PPi + CDP-diacylglycerol  (cytosol)

10. rxn06081, EC 2.7.8.-
   CDP-diacylglycerol + Phosphatidylglycerol => CMP + Cardiolipin  (cytosol)

11. Phosphatidylethanolamine phosphatidohydrolase (rxn06086), EC 3.1.4.4
   H2O + H+ + Phosphatidylethanolamine => Aminoethanol + 1,2-diacyl-sn-glycerol 3-phosphate  (cytosol)